Pectin degradation in Streptomyces xinghaiensis

Class: Glycan metabolism. Proteins placed by automatic annotation (unreviewed entries).

Other members. Genes: SFRA_029730 (A0A3R7FL55)
